One subsystem of AGORA2 Staphylococcus aureus subsp aureus MSHR1132, a genome-scale metabolic model of Staphylococcus aureus subsp aureus MSHR1132, version 2.01: 4 reactions and 4 genes.

1. (5-Glutamyl)-peptide:amino-acid 5-glutamyltransferase, EC 2.3.2.2
   L-3-Cyanoalanine + L-glutamate + H+ <=> gamma-Glutamyl-beta-cyanoalanine + H2O  (cytosol)
   Genes: ggt [SAMSHR1132_RS00895]
   MetaNetX MNXR74185

2. (5-Glutamyl)-peptide:amino-acid 5-glutamyltransferase, EC 2.3.2.2
   L-3-Cyanoalanine + L-glutamate + 2 H+ => gamma-Glutamyl-3-aminopropiononitrile + CO2 + H2O  (cytosol)
   Genes: ggt [SAMSHR1132_RS00895]
   MetaNetX MNXR79647

3. Alanyl Aminopeptidase (Cys-Gly), EC 3.4.11.1, 3.4.11.2, 3.4.11.23, 3.4.13.-, 3.4.13.18
   L-cysteinylglycine + H2O => L-cysteine + Glycine  (cytosol)
   Genes: map [SAMSHR1132_RS09225] or SAMSHR1132_RS04175 or SAMSHR1132_RS07180
   Rhea 28786; KEGG R00899; MetaNetX MNXR95828

4. Gamma-glutamyltransferase, EC 2.3.2.2
   L-cysteinylglycine + L-glutamate => Reduced glutathione + H2O  (cytosol)
   Genes: ggt [SAMSHR1132_RS00895]
   MetaNetX MNXR31648

Subsystem: Glutathione metabolism